Pentose and glucuronate interconversions in unclassified Clostridiales Family XIII. Incertae Sedis (metagenomic species pangenome msp_0793)
Subsystem of Gut microbiome atlas model msp_0793, a genome-scale metabolic model of unclassified Clostridiales Family XIII. Incertae Sedis (metagenomic species pangenome msp_0793). It holds 6 reactions.
The model file names no subsystems; reactions are grouped by the subsystem or pathway that their identifiers have in BiGG, VMH, KEGG or MetaCyc, so a group may be only a fragment of its pathway.

1. 2,5-dioxopentanoate:NADP+ 5-oxidoreductase, EC 1.2.1.26
   H2O + NADP + 2,5-Dioxopentanoate => NADPH + 2-Oxoglutarate + 2 H+  (cytosol)

2. D-Ribitol-5-phosphate:NADP+ 2-oxidoreductase, EC 1.1.1.137
   NADP + Ribitol 5-phosphate <=> NADPH + H+ + D-Ribulose5-phosphate  (cytosol)

3. Ribitol:NAD+ 2-oxidoreductase, EC 1.1.1.56
   NADH + H+ + D-Ribulose => NAD + Ribitol  (cytosol)

4. D-Mannonate:NAD+ 5-oxidoreductase, EC 1.1.1.57
   NAD + D-Mannonate <=> NADH + H+ + D-Fructuronate  (cytosol)

5. CTP:D-ribitol-5-phosphate cytidylyltransferase, EC 2.7.7.40
   CTP + Ribitol 5-phosphate <=> PPi + CDP-ribitol  (cytosol)

6. rxn05122, EC 3.2.1.67
   H2O + Digalacturonate => 2 D-Galacturonate  (cytosol)